Transport, extracellular in Legionella adelaidensis 1762 AUS E
Subsystem of EMBL GEMs Legionella adelaidensis 1762 AUS E, a genome-scale metabolic model of Legionella adelaidensis 1762 AUS E. It holds 24 reactions and 10 genes.
The model file names no subsystems; reactions are grouped by the subsystem or pathway that their identifiers have in BiGG, VMH, KEGG or MetaCyc, so a group may be only a fragment of its pathway.

- Acetoacetate [extracellular space] + H+ [extracellular space] ⇌ Acetoacetate [cytosol] + H+ [cytosol]. Acetoacetate transport via proton symport, no gene assigned.
- Acetaldehyde [extracellular space] ⇌ Acetaldehyde [cytosol]. Acetaldehyde reversible transport, spontaneous (no gene).
- N-Acetylneuraminate [extracellular space] + H+ [extracellular space] → N-Acetylneuraminate [cytosol] + H+ [cytosol]. N-acetylneuraminate proton symport, encoded by WP_058462029.1.
- 2-Oxoglutarate [extracellular space] + H+ [extracellular space] ⇌ 2-Oxoglutarate [cytosol] + H+ [cytosol]. 2 oxoglutarate reversible transport via symport, encoded by WP_058462440.1.
- L-Arginine [extracellular space] + H+ [extracellular space] → L-Arginine [cytosol] + H+ [cytosol]. L arganine reversible transport via proton symport, encoded by WP_058461383.1 or WP_058463201.1.
- Benzoate [extracellular space] ⇌ Benzoate [cytosol]. Benzoate transport (diffusion), spontaneous (no gene).
- Choline [extracellular space] + H+ [extracellular space] ⇌ Choline [cytosol] + H+ [cytosol]. Choline transport via proton symport, no gene assigned.
- CO2 [extracellular space] ⇌ CO2 [cytosol]. CO2 transporter via diffusion, spontaneous (no gene).
- Deoxyadenosine [extracellular space] + H+ [extracellular space] → Deoxyadenosine [cytosol] + H+ [cytosol]. Deoxyadenosine transport in via proton symport, no gene assigned.
- Ethanolamine [extracellular space] ⇌ Ethanolamine [cytosol]. Ethanolamine transport via diffusion  extracellular, no gene assigned.
- Formate [extracellular space] ⇌ Formate [cytosol]. Formate transport via diffusion, no gene assigned.
- D-Glyceraldehyde [extracellular space] ⇌ D-Glyceraldehyde [cytosol]. Glyceraldehyde facilitated diffusion, no gene assigned.
- H2O [extracellular space] ⇌ H2O [cytosol]. H2O transport via diffusion, spontaneous (no gene).
- Hydrogen sulfide [extracellular space] ⇌ Hydrogen sulfide [cytosol]. H2St, spontaneous (no gene).
- H+ [extracellular space] + Potassium [extracellular space] → H+ [cytosol] + Potassium [cytosol]. Potassium reversible transport  via proton symport, encoded by WP_058462079.1 or WP_058462511.1.
- Ammonium [extracellular space] ⇌ Ammonium [cytosol]. Ammonia reversible transport, spontaneous (no gene).
- O2 [extracellular space] ⇌ O2 [cytosol]. O2 transport  diffusion, spontaneous (no gene).
- H+ [extracellular space] + Phosphate [extracellular space] ⇌ H+ [cytosol] + Phosphate [cytosol]. Phosphate reversible transport via symport, encoded by WP_058462862.1 or WP_058463202.1.
- H+ [extracellular space] + L-Proline [extracellular space] ⇌ H+ [cytosol] + L-Proline [cytosol]. L proline reversible transport via proton symport, encoded by WP_058462029.1.
- Ornithine [cytosol] + Putrescine [extracellular space] ⇌ Putrescine [cytosol] + Ornithine [extracellular space]. Putrescine/ornithine antiporter, encoded by WP_058462672.1.
- Spermidine [cytosol] + H+ [extracellular space] → H+ [cytosol] + Spermidine [extracellular space]. Spermidine transport out via proton antiport, encoded by WP_058461213.1.
- H+ [extracellular space] + Thiamin [extracellular space] → H+ [cytosol] + Thiamin [cytosol]. Thiamine transport in via proton symport, no gene assigned.
- Sodium [extracellular space] + L-Threonine [extracellular space] → Sodium [cytosol] + L-Threonine [cytosol]. L-threonine  via sodium symport, no gene assigned.
- Xanthine [extracellular space] ⇌ Xanthine [cytosol]. Xanthine reversible transport, no gene assigned.